Organism: Hymenochirus curtipes. Proteins placed by automatic annotation (unreviewed entries).

Other members. Genes: G5E2T7

Pathway: glycosylphosphatidylinositol-anchor biosynthesis (glycolipid biosynthesis) in Hymenochirus curtipes.
